Clade-specific metabolism > Brassicaceae > glucosinolate biosynthesis > benzenic and indolic core structure
Cardamine hirsuta, MapMan bin assignment (PLAZA 5.0)

Identifier: 30.1.1.6
Parent bin: Clade-specific metabolism > Brassicaceae > glucosinolate biosynthesis
Child terms with annotated genes: Clade-specific metabolism > Brassicaceae > glucosinolate biosynthesis > benzenic and indolic core structure > phenylalanine N-monooxygenase (2); Clade-specific metabolism > Brassicaceae > glucosinolate biosynthesis > benzenic and indolic core structure > tryptophan N-monooxygenase (2); Clade-specific metabolism > Brassicaceae > glucosinolate biosynthesis > benzenic and indolic core structure > aldoxime oxidase (2); Clade-specific metabolism > Brassicaceae > glucosinolate biosynthesis > benzenic and indolic core structure > glutathione S-transferase (1); Clade-specific metabolism > Brassicaceae > glucosinolate biosynthesis > benzenic and indolic core structure > S-glycosyl transferase (1)

Clade-specific metabolism > Brassicaceae > glucosinolate biosynthesis > benzenic and indolic core structure > phenylalanine N-monooxygenase (2):
CARHR065770 CARHR065760

Clade-specific metabolism > Brassicaceae > glucosinolate biosynthesis > benzenic and indolic core structure > tryptophan N-monooxygenase (2):
- CARHR113560
- CARHR246750

Clade-specific metabolism > Brassicaceae > glucosinolate biosynthesis > benzenic and indolic core structure > aldoxime oxidase (2):
- CARHR034820
- CARHR239400

Clade-specific metabolism > Brassicaceae > glucosinolate biosynthesis > benzenic and indolic core structure > glutathione S-transferase (1):
- CARHR124350

Clade-specific metabolism > Brassicaceae > glucosinolate biosynthesis > benzenic and indolic core structure > S-glycosyl transferase (1):
- CARHR024390
